Organism: Amborella trichopoda
Source: MapMan bin assignment (PLAZA 5.0)

Phosphodiesterase (1):
ATR0109G008

Component peptidase (1):
ATR0580G345

MapMan bin: DNA damage response > DNA-protein crosslink (DPC) repair
Identifier: 14.10
Parent bin: DNA damage response
Child terms with annotated genes: DNA damage response > DNA-protein crosslink (DPC) repair > tyrosyl-DNA phosphodiesterase (TDP1) (1); DNA damage response > DNA-protein crosslink (DPC) repair > protein component peptidase (WSS1a) (1)
